Arrhythmogenic right ventricular cardiomyopathy - Globicephala melas (long-finned pilot whale)
KEGG pathway gmf05412
Organism: Globicephala melas (long-finned pilot whale) (Eukaryotes > Animals > Mammals > Artiodactyla)
Genes are placed on KEGG's reference pathway by orthology. The organism may not use every step.
Class: Human Diseases > Cardiovascular disease

Interactions and regulation (reference wiring, genes placed by orthology)
  LAMA1/LAMA2 binds DAG1.
  DAG1 binds DAG1.
  SSPN binds the complex of SGCD + SGCG/SGCZ + SGCB + SGCA/SGCE.
  The complex of SGCD + SGCG/SGCZ + SGCB + SGCA/SGCE binds DAG1.
  CAV3 binds NOS1.
  NOS1 binds the complex of SNTA1/SNTB2/SNTB1 + DTNA.
  Calcium cation activates RYR2.
  CDH2 binds CDH2.
  CTNNB1 activates TCF7/TCF7L2/LEF1.
  JUP activates TCF7/TCF7L2/LEF1.
  115863558 [DSC2] has lost its interaction with 115863558 [DSC2].
  DSG2 has lost its interaction with DSG2.
  115863558 [DSC2] has lost its interaction with DSG2.
  GJA1/115848110 [GJA1] binds GJA1/115848110 [GJA1].
  DSG2 has lost its interaction with 115863558 [DSC2].

Genes
  CTNNB1 (115846904): catenin beta 1 [K02105]
  TCF7 (115860129): transcription factor 7 [K02620]
  TCF7L2 (115844969): transcription factor 7-like 2 [K04491]
  LEF1 (115857233): lymphoid enhancer-binding factor 1 [K04492]
  CACNA1C (115841104): voltage-dependent calcium channel L type alpha-1C [K04850]
  CACNA1D (115858982): voltage-dependent calcium channel L type alpha-1D [K04851]
  CACNA1F (115847133): voltage-dependent calcium channel L type alpha-1F [K04853]
  CACNA1S (115845968): voltage-dependent calcium channel L type alpha-1S [K04857]
  CACNA2D1 (115840914): voltage-dependent calcium channel alpha-2/delta-1 [K04858]
  CACNA2D2 (115858897): voltage-dependent calcium channel alpha-2/delta-2 [K04859]
  CACNA2D3 (115858987): voltage-dependent calcium channel alpha-2/delta-3 [K04860]
  CACNB1 (115843786): voltage-dependent calcium channel beta-1 [K04862]
  CACNG1 (115842740): voltage-dependent calcium channel gamma-1 [K04866]
  CACNG3 (115861109): voltage-dependent calcium channel gamma-3 [K04868]
  CACNG4 (115842742): voltage-dependent calcium channel gamma-4 [K04869]
  CACNG5 (115842729): voltage-dependent calcium channel gamma-5 [K04870]
  CACNG6 (115847751): voltage-dependent calcium channel gamma-6 [K04871]
  CACNG7 (115847750): voltage-dependent calcium channel gamma-7 [K04872]
  CACNG8 (115847768): voltage-dependent calcium channel gamma-8 [K04873]
  RYR2 (115845757): ryanodine receptor 2 [K04962]
  LAMA1 (115841991): laminin, alpha 1/2 [K05637]
  LAMA2 (115851457): laminin, alpha 1/2 [K05637]
  CTNNA2 (115842527): catenin alpha [K05691]
  CTNNA3 (115856285): catenin alpha [K05691]
  CTNNA1 (115860067): catenin alpha [K05691]
  ACTG1 (115845336): actin beta/gamma 1 [K05692]
  ACTB (115847114): actin beta/gamma 1 [K05692]
  115856409: actin beta/gamma 1 [K05692]
  ITGB1 (115842272): (RefSeq) integrin beta-1 [K05719]
  SLC8A3 (115852048): (RefSeq) sodium\/calcium exchanger 3 isoform X5 [K05849]
  SLC8A1 (115854091): (RefSeq) sodium\/calcium exchanger 1 isoform X3 [K05849]
  SLC8A2 (115862239): (RefSeq) sodium\/calcium exchanger 2 isoform X1 [K05849]
  ATP2A2 (115855265): P-type Ca2+ transporter type 2A [K05853; EC 7.2.2.10]
  ATP2A3 (115855943): P-type Ca2+ transporter type 2A [K05853; EC 7.2.2.10]
  ATP2A1 (115861147): P-type Ca2+ transporter type 2A [K05853; EC 7.2.2.10]
  DAG1 (115858860): dystroglycan 1 [K06265]
  ITGA2B (115848303): integrin alpha 2B [K06476]
  ITGA1 (115866466): integrin alpha 1 [K06480]
  ITGA2 (115866463): integrin alpha 2 [K06481]
  ITGA3 (115843801): integrin alpha 3 [K06482]
  ITGA4 (115849358): integrin alpha 4 [K06483]
  ITGA5 (115858640): integrin alpha 5 [K06484]
  ITGA6 (115850146): integrin alpha 6 [K06485]
  ITGAV (115849174): (RefSeq) integrin alpha-V isoform X2 [K06487]
  ITGB3 (115849108): (RefSeq) integrin beta-3 [K06493]
  ITGB4 (115842629): integrin beta 4 [K06525]
  ITGA7 (115858633): integrin alpha 7 [K06583]
  ITGA8 (115840015): integrin alpha 8 [K06584]
  ITGA9 (115838891): integrin alpha 9 [K06585]
  ITGA10 (115859864): integrin alpha 10 [K06586]
  ITGA11 (115862870): integrin alpha 11 [K06587]
  ITGB5 (115854502): (RefSeq) integrin beta-5 [K06588]
  ITGB6 (115851024): integrin beta 6 [K06589]
  ITGB7 (115858691): integrin beta 7 [K06590]
  ITGB8 (115853612): integrin beta 8 [K06591]
  CDH2 (115863556): cadherin 2, type 1, N-cadherin [K06736]
  115848110: gap junction alpha-1 protein [K07372]
  GJA1 (115851495): gap junction alpha-1 protein [K07372]
  DSG2 (115863565): desmoglein 2 [K07597]
  115863558: desmocollin 2 [K07601]
  DES (115839504): desmin [K07610]
  JUP (115843561): junction plakoglobin [K10056]
  DSP (115866170): desmoplakin [K10381]
  SGCD (115840817): delta-sarcoglycan [K12563]
  SGCG (115866800): gamma-sarcoglycan [K12564]
  SGCA (115843750): alpha-sarcoglycan [K12565]
  SGCB (115865627): beta-sarcoglycan [K12566]
  EMD (115850138): emerin [K12569]
  LMNA (115844828): lamin A/C [K12641]
  PKP2 (115839105): plakophilin 2 [K12642]
  CAV3 (115844079): (RefSeq) caveolin-3 [K12959]
  NOS1 (115855307): nitric-oxide synthase, brain [K13240; EC 1.14.13.39]
  ACTN3 (115840484): (RefSeq) alpha-actinin-3 [K21073]
  ACTN2 (115843458): (RefSeq) alpha-actinin-2 isoform X1 [K21073]
  SSPN (115839159): sarcospan [K22194]
  SNTA1 (115839330): alpha-syntrophin [K24063]
  SNTB2 (115856892): beta-syntrophin [K24064]
  SNTB1 (115863197): beta-syntrophin [K24064]
  DTNA (115863581): dystrobrevin alpha [K26998]
  SGCE (115853687): epsilon-sarcoglycan [K27061]
  SGCZ (115839841): zeta-sarcoglycan [K27062]
